A KEGG organism pathway
Organism: Dyella terrae (Prokaryotes > Bacteria > other Gammaproteobacteria > Dyella)
The steps and any description are KEGG's general ones. This genome's genes are matched to them by orthology.

Reaction sequence 1 (genes listed for only part of it):
Step 1: Acetyl-CoA <=> Acetoacetyl-CoA. 2 Acetyl-CoA <=> CoA + Acetoacetyl-CoA (R00238, EC 2.3.1.9). Catalysed by acetyl-CoA C-acetyltransferase: DYST_01616, DYST_02999, DYST_00464, DYST_01089.
Step 2: Acetoacetyl-CoA + Acetyl-CoA => (S)-3-Hydroxy-3-methylglutaryl-CoA. Reaction R01978. No gene is listed for this step.
Step 3: (S)-3-Hydroxy-3-methylglutaryl-CoA => Acetoacetate + Acetyl-CoA. (S)-3-Hydroxy-3-methylglutaryl-CoA <=> Acetyl-CoA + Acetoacetate (R01360, EC 4.1.3.4). Catalysed by hydroxymethylglutaryl-CoA lyase: DYST_01651.
Step 4: Acetoacetate <=> (R)-3-Hydroxybutanoate. (R)-3-Hydroxybutanoate + NAD+ <=> Acetoacetate + NADH + H+ (R01361, EC 1.1.1.30). Catalysed by 3-hydroxybutyrate dehydrogenase: DYST_02989.
Step 5: From the product of step 3: Acetoacetate => Acetone. Acetoacetate <=> Acetone + CO2 (R01366, EC 4.1.1.4). Catalysed by acetoacetate decarboxylase: DYST_02988.

Further reactions:
  4-Aminobutanoate <=> Succinate semialdehyde. 4-Aminobutanoate + 2-Oxoglutarate <=> Succinate semialdehyde + L-Glutamate (R01648, EC 2.6.1.19). Catalysed by 4-aminobutyrate aminotransferase / (S)-3-amino-2-methylpropionate transaminase / 5-aminovalerate transaminase: DYST_01819.
  Acetoacetate <=> Acetoacetyl-CoA. Succinyl-CoA + Acetoacetate <=> Succinate + Acetoacetyl-CoA (R00410, EC 2.8.3.5). Catalysed by 3-oxoacid CoA-transferase: DYST_02012.
  Succinate <=> Fumarate. Quinone + Succinate <=> Hydroquinone + Fumarate (R02164, EC 1.3.5.1). Catalysed by succinate dehydrogenase flavoprotein subunit: DYST_04861; succinate dehydrogenase iron-sulfur subunit: DYST_04862; succinate dehydrogenase cytochrome b subunit: DYST_04859; succinate dehydrogenase membrane anchor subunit: DYST_04860.
  Pyruvate => (S)-2-Acetolactate. (S)-2-Acetolactate + CO2 <=> 2 Pyruvate (R00226, EC 2.2.1.6). Catalysed by acetolactate synthase I/II/III large subunit: DYST_02897, DYST_00828; acetolactate synthase I/III small subunit: DYST_02898.
  Crotonoyl-CoA => Butanoyl-CoA. Butanoyl-CoA + NAD+ <=> Crotonoyl-CoA + NADH + H+ (R01171, EC 1.3.1.44). Catalysed by enoyl-[acyl-carrier protein] reductase / trans-2-enoyl-CoA reductase (NAD+): DYST_00396.
  Crotonoyl-CoA <=> (S)-3-Hydroxybutanoyl-CoA. (S)-3-Hydroxybutanoyl-CoA <=> Crotonoyl-CoA + H2O (R03026, EC 4.2.1.150, 4.2.1.17). Catalysed by short-chain-enoyl-CoA hydratase: DYST_04629; 3-hydroxyacyl-CoA dehydrogenase / enoyl-CoA hydratase / 3-hydroxybutyryl-CoA epimerase: DYST_00877.
  (S)-3-Hydroxybutanoyl-CoA <=> Acetoacetyl-CoA. (S)-3-Hydroxybutanoyl-CoA + NAD+ <=> Acetoacetyl-CoA + NADH + H+ (R01975, EC 1.1.1.35). Catalysed by 3-hydroxyacyl-CoA dehydrogenase / enoyl-CoA hydratase / 3-hydroxybutyryl-CoA epimerase: DYST_00877; 3-hydroxyacyl-CoA dehydrogenase: DYST_00439, DYST_01088.
  (S)-3-Hydroxybutanoyl-CoA <=> (R)-3-Hydroxybutanoyl-CoA (R03276, EC 5.1.2.3). Catalysed by 3-hydroxyacyl-CoA dehydrogenase / enoyl-CoA hydratase / 3-hydroxybutyryl-CoA epimerase: DYST_00877.
  (R)-3-Hydroxybutanoyl-CoA <=> Acetoacetyl-CoA. (R)-3-Hydroxybutanoyl-CoA + NADP+ <=> Acetoacetyl-CoA + NADPH + H+ (R01977, EC 1.1.1.36). Catalysed by acetoacetyl-CoA reductase: DYST_04572, DYST_04846.
  (R)-3-Hydroxybutanoyl-CoA <=> Poly-beta-hydroxybutyrate. n (R)-3-Hydroxybutanoyl-CoA <=> Poly-beta-hydroxybutyrate + n CoA (R04254, EC 2.3.1.304). Catalysed by poly[(R)-3-hydroxyalkanoate] polymerase subunit PhaC: DYST_00009.
  Poly-beta-hydroxybutyrate <=> (R)-3-((R)-3-Hydroxybutanoyloxy)butanoate. Poly-beta-hydroxybutyrate + H2O <=> Poly[(R)-3-hydroxybutanoate]x + (R)-3-((R)-3-Hydroxybutanoyloxy)butanoate (R05118, EC 3.1.1.75). Catalysed by poly(3-hydroxybutyrate) depolymerase: DYST_04177.
  (R)-3-((R)-3-Hydroxybutanoyloxy)butanoate <=> (R)-3-Hydroxybutanoate. (R)-3-((R)-3-Hydroxybutanoyloxy)butanoate + H2O <=> 2 (R)-3-Hydroxybutanoate (R00048, EC 3.1.1.22). Catalysed by hydroxybutyrate-dimer hydrolase: DYST_01345.
  Succinyl-CoA <=> Succinate. Succinyl-CoA + Acetate <=> Acetyl-CoA + Succinate (R10343, EC 2.8.3.18). Catalysed by succinyl-CoA:acetate CoA-transferase: DYST_01754.

Name of this pathway: Butanoate metabolism - Dyella terrae
KEGG pathway dta00650
Class: Metabolism > Carbohydrate metabolism
